L-cysteine biosynthesis in Sulfitobacter marinus

Class: Amino-acid biosynthesis. Proteins placed by automatic annotation (unreviewed entries).

Sub-pathway: L-cysteine from L-serine
Step 1 of 2: serine O-acetyltransferase (EC 2.3.1.30). Genes: SAMN04488040_0525 (A0A1I6Q674)
  L-serine + acetyl-CoA = O-acetyl-L-serine + CoA [RHEA:24560]
